Pyruvate oxidation in Chitinibacter bivalviorum 2T18

Genome GCF_013403565.1 (Betaproteobacteria); 3 of 10 orthologous groups present.

- AceF, Pyruvate/2-oxoglutarate dehydrogenase complex, dihydrolipoamide acyltransferase (E2) component (COG0508; EC 2.3.1.12): HQ393_RS00310 (WP_179356892.1, 598 aa), HQ393_RS00315 (WP_179356893.1, 539 aa), HQ393_RS03000 (WP_179357385.1, 394 aa), HQ393_RS13435 (WP_179355661.1, 168 aa)
- PflD, Pyruvate-formate lyase (COG1882; EC 2.3.1.54): HQ393_RS04395 (WP_179357637.1, 781 aa)
- AceE, Pyruvate dehydrogenase complex, dehydrogenase (E1) component (COG2609; EC 1.2.4.1): HQ393_RS00320 (WP_179356894.1, 885 aa)
Not found in this genome: AcoB (COG0022), PorA (COG0674), PorB (COG1013), PorG (COG1014), AcoA (COG1071), PorD (COG1144), PDC1 (COG3961)
